tRNA modification in Companilactobacillus alimentarius DSM 20249

Genome GCF_002849895.1 (Bacilli); 29 of 67 orthologous groups present.

- DusA, tRNA-dihydrouridine synthase (COG0042; EC 1.3.1.91): LA20249_RS05945 (WP_057738646.1, 329 aa), LA20249_RS08885 (WP_057738959.1, 332 aa), LA20249_RS10440 (WP_057738720.1, 334 aa)
  (1) 5,6-dihydrouridine(20) in tRNA + NADP(+) = uridine(20) in tRNA + NADPH + H(+). (2) 5,6-dihydrouridine(20) in tRNA + NAD(+) = uridine(20) in tRNA + NADH + H(+)
- MiaA, tRNA A37 N6-isopentenylltransferase MiaA (COG0324; EC 2.5.1.75): LA20249_RS04195 (WP_057740066.1, 308 aa)
  adenosine(37) in tRNA + dimethylallyl diphosphate = N(6)-dimethylallyladenosine(37) in tRNA + diphosphate
- TsaB, tRNA A37 threonylcarbamoyladenosine modification protein TsaB (COG1214): LA20249_RS11130 (WP_057739078.1, 241 aa)
- TsaC, tRNA A37 threonylcarbamoyladenosine synthetase subunit TsaC/SUA5/YrdC (COG0009; EC 2.7.7.87): LA20249_RS01440 (WP_057739257.1, 336 aa)
  L-threonine + hydrogencarbonate + ATP = L-threonylcarbamoyladenylate + diphosphate + H2O
- TsaD, tRNA A37 threonylcarbamoyltransferase TsaD (COG0533; EC 2.3.1.234): LA20249_RS11140 (WP_057739146.1, 332 aa)
  L-threonylcarbamoyladenylate + adenosine(37) in tRNA = N(6)-L-threonylcarbamoyladenosine(37) in tRNA + AMP + H(+)
- TsaE, tRNA A37 threonylcarbamoyladenosine biosynthesis protein TsaE (COG0802): LA20249_RS00435 (WP_057740423.1, 153 aa)
- TrmB, tRNA G46 N7-methylase TrmB (COG0220; EC 2.1.1.33): LA20249_RS04440 (WP_057739980.1, 215 aa)
  guanosine(46) in tRNA + S-adenosyl-L-methionine = N(7)-methylguanosine(46) in tRNA + S-adenosyl-L-homocysteine
- TrmD, tRNA G37 N-methylase TrmD (COG0336; EC 2.1.1.228): LA20249_RS03955 (WP_057740153.1, 242 aa)
  guanosine(37) in tRNA + S-adenosyl-L-methionine = N(1)-methylguanosine(37) in tRNA + S-adenosyl-L-homocysteine + H(+)
- MnmA, tRNA U34 2-thiouridine synthase MnmA/TrmU, contains the PP-loop ATPase domain (COG0482; EC 2.8.1.13): LA20249_RS01735 (WP_057739309.1, 372 aa)
  S-sulfanyl-L-cysteinyl-[protein] + uridine(34) in tRNA + AH2 + ATP = 2-thiouridine(34) in tRNA + L-cysteinyl-[protein] + A + AMP + diphosphate + H(+)
- MnmE, tRNA U34 5-carboxymethylaminomethyl modifying GTPase MnmE/TrmE (COG0486): LA20249_RS08295 (WP_057738877.1, 462 aa)
- MnmG, tRNA U34 5-carboxymethylaminomethyl modifying enzyme MnmG/GidA (COG0445): LA20249_RS08290 (WP_057738879.1, 635 aa)
- PcnB, tRNA nucleotidyltransferase/poly(A) polymerase (COG0617; EC 2.7.7.72): LA20249_RS02435 (WP_057739459.1, 400 aa)
  a tRNA precursor + 2 CTP + ATP = a tRNA with a 3' CCA end + 3 diphosphate
- QueA, S-adenosylmethionine:tRNA-ribosyltransferase-isomerase (queuine synthetase) (COG0809; EC 2.4.99.17): LA20249_RS00070 (WP_057739054.1, 344 aa)
  7-aminomethyl-7-carbaguanosine(34) in tRNA + S-adenosyl-L-methionine = epoxyqueuosine(34) in tRNA + adenine + L-methionine + 2 H(+)
- QueD, 6-pyruvoyl-tetrahydropterin synthase (COG0720; EC 4.1.2.50): LA20249_RS10170 (WP_057737584.1, 123 aa)
  7,8-dihydroneopterin 3'-triphosphate + H2O = 6-carboxy-5,6,7,8-tetrahydropterin + triphosphate + acetaldehyde + 2 H(+)
- SpoU, tRNA G18 (ribose-2'-O)-methylase SpoU (COG0566; EC 2.1.1.34): LA20249_RS04265 (WP_057740041.1, 253 aa), LA20249_RS11010 (WP_057739100.1, 255 aa)
  guanosine(18) in tRNA + S-adenosyl-L-methionine = 2'-O-methylguanosine(18) in tRNA + S-adenosyl-L-homocysteine + H(+)
- TadA, tRNA(Arg) A34 adenosine deaminase TadA (COG0590; EC 3.5.4.33): LA20249_RS07955 (WP_057737390.1, 158 aa), LA20249_RS11065 (WP_057739090.1, 158 aa)
  adenosine(34) in tRNA + H2O + H(+) = inosine(34) in tRNA + NH4(+)
- RluF, tRNA(Tyr)-35 pseudouridylate synthase RluF (COG1187): LA20249_RS02370 (WP_057739434.1, 241 aa)
- Tgt, Queuine/archaeosine tRNA-ribosyltransferase (COG0343; EC 2.4.2.29): LA20249_RS00075 (WP_057739053.1, 380 aa)
  7-aminomethyl-7-carbaguanine + guanosine(34) in tRNA = 7-aminomethyl-7-carbaguanosine(34) in tRNA + guanine
- TilS, tRNA(Ile)-lysidine synthase TilS/MesJ or tRNA-C32 2-thiocytidine synthase TtcA (COG0037; EC 6.3.4.19;EC 2.8.1.-): LA20249_RS10420 (WP_057738712.1, 439 aa)
  cytidine(34) in tRNA(Ile2) + L-lysine + ATP = lysidine(34) in tRNA(Ile2) + AMP + diphosphate + H(+)
- TmcAL, tRNA(Met) C34-N4-acetylcytidine synthase TmcAL (COG1323; EC 6.3.4.-): LA20249_RS04310 (WP_057740026.1, 366 aa)
- Trm4, tRNA-C34 or C48 C5-methylase Trm4/Trm9 (COG0144; EC:2.1.1.229;EC 2.1.1.-): LA20249_RS03095 (WP_057739698.1, 450 aa), LA20249_RS04070 (WP_057740114.1, 442 aa)
  5-(carboxymethyl)uridine(34) in tRNA + S-adenosyl-L-methionine = 5-(2-methoxy-2-oxoethyl)uridine(34) in tRNA + S-adenosyl-L-homocysteine
- TrmA, tRNA/tmRNA/rRNA uracil-C5-methylase, TrmA/RlmC/RlmD family (COG2265; EC 2.1.1.35;EC 2.1.1.189;EC 2.1.1.190): LA20249_RS05610 (WP_057736656.1, 459 aa), LA20249_RS05850 (WP_057738613.1, 452 aa)
  uridine(54) in tRNA + S-adenosyl-L-methionine = 5-methyluridine(54) in tRNA + S-adenosyl-L-homocysteine + H(+); uridine(747) in 23S rRNA + S-adenosyl-L-methionine = 5-methyluridine(747) in 23S rRNA + S-adenosyl-L-homocysteine + H(+); uridine(1939) in 23S rRNA + S-adenosyl-L-methionine = 5-methyluridine(1939) in 23S rRNA + S-adenosyl-L-homocysteine + H(+)
- TapT, tRNA-U47 aminocarboxypropyltransferase TapT (COG1187; EC:2.5.1.25): LA20249_RS02370 (WP_057739434.1, 241 aa)
  a uridine in tRNA + S-adenosyl-L-methionine = a 3-[(3S)-3-amino-3-carboxypropyl]uridine in tRNA + S-methyl-5'-thioadenosine + H(+)
- TrmK, tRNA-A22 N1-methylase (COG2384; EC 2.1.1.217): LA20249_RS03190 (WP_057739737.1, 229 aa)
  adenosine(22) in tRNA + S-adenosyl-L-methionine = N(1)-methyladenosine(22) in tRNA + S-adenosyl-L-homocysteine + H(+)
- TrmL, tRNA(Leu) C34 or U34 (ribose-2'-O)-methylase TrmL, contains SPOUT domain (COG0219; EC 2.1.1.207): LA20249_RS05175 (WP_057736822.1, 169 aa)
  (1) cytidine(34) in tRNA + S-adenosyl-L-methionine = 2'-O-methylcytidine(34) in tRNA + S-adenosyl-L-homocysteine + H(+). (2) 5-carboxymethylaminomethyluridine(34) in tRNA(Leu) + S-adenosyl-L-methionine = 5-carboxymethylaminomethyl-2'-O-methyluridine(34) in tRNA(Leu) + S-adenosyl-L-homocysteine + H(+)
- TrmN6, tRNA1(Val) A37 N6-methylase TrmN6 (COG4123; EC 2.1.1.223): LA20249_RS03865 (WP_057740186.1, 242 aa)
  adenosine(37) in tRNA1(Val) + S-adenosyl-L-methionine = N(6)-methyladenosine(37) in tRNA1(Val) + S-adenosyl-L-homocysteine + H(+)
- Trm14, tRNA-G6 N2-methylase Trm14 (COG0116; EC 2.1.1.256): LA20249_RS02910 (WP_057739630.1, 372 aa)
  guanosine(6) in tRNA + S-adenosyl-L-methionine = N(2)-methylguanosine(6) in tRNA + S-adenosyl-L-homocysteine + H(+)
- TruA, tRNA-U38,U39,U40 pseudouridine synthase TruA (COG0101; EC 5.4.99.12): LA20249_RS10675 (WP_057738780.1, 248 aa)
  uridine(38/39/40) in tRNA = pseudouridine(38/39/40) in tRNA
- TruB, tRNA-U55 pseudouridine synthase TruB (COG0130; EC 5.4.99.25): LA20249_RS03780 (WP_057740219.1, 302 aa)
  uridine(55) in tRNA = pseudouridine(55) in tRNA
Not found in this genome: MiaB (COG0621), MiaE (COG4445), TcdA (COG1179), Bud32 (COG3642), Pcc1 (COG2892), Trm11 (COG1041), MnmC (COG4121), QueC (COG0603), QueE (COG0602), QueFC (COG0780), QueG (COG1600), CCA1 (COG1746), Cgi121 (COG1617), Gcd14 (COG2519), Pus10 (COG1258), SEN2 (COG1676), SelU (COG2603), Tan1 (COG1818), Thg1 (COG4021), TiaS (COG1571), TmcA (COG1444), Trl1 (COG5324), Trm5 (COG2520), Trm7 (COG0293), TrmFO (COG1206), TrmJ (COG0565), Dcm (COG0270), CmoB (COG0500), CmoM (COG2227), TrmO (COG1720), TrmR (COG4122), TrmY (COG1901), Trm1 (COG1867), Trm10 (COG2419), TruD (COG0585), Tyw1 (COG0731), Tyw3 (COG1590),  (COG2117)
